Polyisoprenoid biosynthesis

Organism: Eucalyptus grandis
Source: Plant Reactome R-EGR-1119367; GO: isoprenoid biosynthetic process (GO:0008299)

Inferred computationally, by protein orthology, from the curated rice pathway; names of forms and residue numbers follow that pathway's proteins.

Parent pathway: Secondary metabolism

Steps (the source gives no order):

Reaction 1: isopentenyl-diphosphate delta-isomerase
Inputs: IPPP
Outputs: DMAPP
Compartment: plastid stroma
Catalysed by: Homologues of hydrolase (LOC_OS05G34180.1), isopentenyl-diphosphate delta-isomerase activity (EC 5.3.3.2)
Where:
  IPPP = isopentenyl diphosphate(3-)
  DMAPP = prenyl diphosphate
  Homologues of hydrolase (LOC_OS05G34180.1) = any of LOC104440342, LOC104456941
Follows, from another pathway: 1-hydroxy-2-methyl-2-(E)-butenyl 4-diphosphate+NAD(P)H+H+->delta3-isopentenyl-PP+NAD(P)++H2O (in Methylerythritol phosphate pathway)

Reaction 2: a trans-polyisoprenyln-PP+delta3-isopentenyl-PP->a trans-polyisoprenyln-PP+diphosphate
Inputs: a trans-polyisoprenyln-PP + IPPP
Outputs: a trans-polyisoprenyln-PP + PPi
Compartment: plastid stroma
Catalysed by: LOC104450052, transferase activity, transferring alkyl or aryl (other than methyl) groups (EC 2.5, 2.5.1)

Reaction 3: di-trans,poly-cis-decaprenylcistransferase
Inputs: a cis,trans-polyisoprenyln-PP + IPPP
Outputs: a cis,trans-polyisoprenyln-PP + PPi
Compartment: plastid stroma
Catalysed by: Homologues of dehydrodolichyl diphosphate synthase (LOC_OS07G41680.1), transferase activity, transferring alkyl or aryl (other than methyl) groups (EC 2.5, 2.5.1)
Where:
  Homologues of dehydrodolichyl diphosphate synthase (LOC_OS07G41680.1) = any of LOC104419578, LOC108955663

Participating genes (5): LOC104419578, LOC104440342, LOC104450052, LOC104456941, LOC108955663